LPS core biosynthesis in Caenispirillum salinarum AK4

Class: Bacterial outer membrane biogenesis. Proteins placed by automatic annotation (unreviewed entries).

Member: lipid IVA 3-deoxy-D-manno-octulosonic acid transferase (EC 2.4.99.12). Genes: C882_2577 (K9HQD5)
  lipid IVA (E. coli) + CMP-3-deoxy-beta-D-manno-octulosonate = alpha-Kdo-(2->6)-lipid IVA (E. coli) + CMP + H(+) [RHEA:28066]
